MapMan bin: RNA processing > pre-mRNA splicing > intron-lariat-RNA degrading > intron-lariat-RNA degrading enzyme (DBR1)
Species: Solanum tuberosum
Database: MapMan bin assignment (PLAZA 5.0)
Identifier: 16.2.8.1
Parent bin: RNA processing > pre-mRNA splicing > intron-lariat-RNA degrading

Genes assigned to this bin (1):
- PGSC0003DMG400002300
